Cobalamin transport and metabolism - Celeribacter indicus
KEGG pathway cid04980
Organism: Celeribacter indicus (Prokaryotes > Bacteria > Alphaproteobacteria > Celeribacter)
Projected from a reference pathway through KEGG orthologs, so not all of it need apply to this organism.
Class: Organismal Systems > Digestive system

## Interactions and regulation (reference wiring, genes placed by orthology)
* P73_0626 [MMAB] activates Cob(II)alamin by binding.
* Cobamide coenzyme activates P73_3368 [MUT].
* Cobamide coenzyme binds P73_0864 [MMAA].
* P73_0864 [MMAA] binds P73_3368 [MUT].

## Genes
* P73_0626: putative ATP--cobalamin adenosyltransferase [K00798; EC 2.5.1.17]
* P73_0864: membrane ATPase/protein kinase [K07588; EC 3.6.5.-]
* P73_3368: methylmalonyl-CoA mutase [K01847; EC 5.4.99.2]
* P73_2533: methyltetrahydrofolate:corrinoid/iron-sulfur protein methyltransferase [K00548; EC 2.1.1.13]
* P73_1732: methionine synthase I [K00548; EC 2.1.1.13]
